Pavir.5NG507600 targets
Panicum virgatum, PlantRegMap

Method: promoter motif matches that lie in conserved elements or pass the FunTFBS conservation filter

Targets with a functional binding site (FunTFBS) (126):
Pavir.2KG227700 Pavir.4NG128400 Pavir.8KG202600 Pavir.5KG550500 Pavir.1NG227700 Pavir.3NG072600 Pavir.2NG301200 Pavir.3NG047600 Pavir.4KG376400 Pavir.5NG559000 Pavir.6NG231300 Pavir.3KG556300 Pavir.6NG154400 Pavir.J330300 Pavir.5NG558500 Pavir.2KG347700 Pavir.9NG114600 Pavir.5NG004800 Pavir.7NG001600 Pavir.1KG201000 Pavir.6KG144700 Pavir.1KG259000 Pavir.5KG646900 Pavir.8NG275700 Pavir.4KG021600
Pavir.3KG447500 Pavir.9NG348200 Pavir.4NG201000 Pavir.3KG474900 Pavir.5KG361100 Pavir.1NG401800 Pavir.9NG085100 Pavir.9KG001700 Pavir.8KG306100 Pavir.3KG413200 Pavir.2NG602900 Pavir.7NG244000 Pavir.8NG334800 Pavir.9NG095900 Pavir.1KG251600 Pavir.6NG253900 Pavir.5NG567700 Pavir.3NG072800 Pavir.1NG516300 Pavir.4NG220900 Pavir.4NG107000 Pavir.1KG037400 Pavir.1KG440000 Pavir.J672900 Pavir.4KG370100
Pavir.9KG121400 Pavir.4KG361300 Pavir.1NG372500 Pavir.2NG318200 Pavir.5KG333200 Pavir.2KG507000 Pavir.3NG063300 Pavir.2NG495800 Pavir.6KG224400 Pavir.6KG238400 Pavir.4NG078100 Pavir.6KG232700 Pavir.9NG042800 Pavir.8NG221000 Pavir.4NG215200 Pavir.9NG464300 Pavir.9KG029000 Pavir.4KG061900 Pavir.2NG220800 Pavir.7KG027800 Pavir.5NG228100 Pavir.1NG378300 Pavir.4KG002800 Pavir.8KG330500 Pavir.8KG315700
Pavir.6NG319700 Pavir.5KG078900 Pavir.2NG171200 Pavir.3NG017900 Pavir.J299500 Pavir.1NG080400 Pavir.8NG192000 Pavir.2KG142100 Pavir.4NG079300 Pavir.9KG097500 Pavir.2NG231900 Pavir.2KG210000 Pavir.8KG074300 Pavir.8KG315800 Pavir.2KG536800 Pavir.1NG473600 Pavir.5KG203200 Pavir.9NG521500 Pavir.1KG266200 Pavir.6NG077000 Pavir.2KG372500 Pavir.9KG569600 Pavir.1NG180800 Pavir.7NG421900 Pavir.4KG021500
Pavir.4NG112800 Pavir.2NG614000 Pavir.3KG460300 Pavir.5KG646800 Pavir.7NG186900 Pavir.9NG244500 Pavir.4KG144700 Pavir.5KG635500 Pavir.7KG260600 Pavir.1NG072200 Pavir.8KG246300 Pavir.7NG129800 Pavir.J384100 Pavir.2KG087700 Pavir.3KG443500 Pavir.9NG772700 Pavir.9NG684200 Pavir.5NG588600 Pavir.2KG560000 Pavir.6NG272300 Pavir.J032700 Pavir.2NG107800 Pavir.2NG453400 Pavir.2NG390000 Pavir.6KG263500
Pavir.9KG002800

Targets with a motif in a conserved element (201):
Pavir.1KG011500, Pavir.1KG063100, Pavir.1KG104600, Pavir.1KG117800, Pavir.1KG191100, Pavir.1KG448900, Pavir.1KG503300, Pavir.1KG503400, Pavir.1KG518600, Pavir.1NG092000, Pavir.1NG092100, Pavir.1NG146900, Pavir.1NG176100, Pavir.1NG197500, Pavir.1NG267400, Pavir.1NG300700, Pavir.1NG383600, Pavir.1NG400500, Pavir.1NG416100, Pavir.1NG416200, Pavir.1NG426300, Pavir.1NG440800, Pavir.1NG468700, Pavir.1NG506900, Pavir.2KG196700,
Pavir.2KG247900, Pavir.2KG265900, Pavir.2KG269500, Pavir.2KG295200, Pavir.2KG312800, Pavir.2KG414000, Pavir.2KG526200, Pavir.2KG534100, Pavir.2NG036400, Pavir.2NG059100, Pavir.2NG209500, Pavir.2NG228800, Pavir.2NG239200, Pavir.2NG272500, Pavir.2NG287400, Pavir.2NG375100, Pavir.2NG393300, Pavir.2NG430400, Pavir.2NG500200, Pavir.2NG521100, Pavir.2NG575800, Pavir.2NG628600, Pavir.2NG647900, Pavir.3KG227100, Pavir.3KG231500,
Pavir.3KG254900, Pavir.3KG289100, Pavir.3KG301100, Pavir.3KG320500, Pavir.3KG383800, Pavir.3KG524800, Pavir.3KG524900, Pavir.3KG535600, Pavir.3NG038400, Pavir.3NG064700, Pavir.3NG181500, Pavir.3NG225500, Pavir.3NG291100, Pavir.3NG312400, Pavir.4KG038400, Pavir.4KG065200, Pavir.4KG198100, Pavir.4KG275200, Pavir.4KG375400, Pavir.4KG383800, Pavir.4KG384700, Pavir.4KG385800, Pavir.4NG014400, Pavir.4NG171400, Pavir.4NG243300,
Pavir.4NG247300, Pavir.4NG280500, Pavir.4NG284200, Pavir.4NG303900, Pavir.4NG313200, Pavir.5KG004100, Pavir.5KG025200, Pavir.5KG066800, Pavir.5KG096900, Pavir.5KG151300, Pavir.5KG186500, Pavir.5KG259700, Pavir.5KG261000, Pavir.5KG310000, Pavir.5KG323600, Pavir.5KG325000, Pavir.5KG332400, Pavir.5KG402000, Pavir.5KG463600, Pavir.5KG506500, Pavir.5KG589500, Pavir.5KG665400, Pavir.5KG685000, Pavir.5KG706200, Pavir.5KG725500,
Pavir.5KG757500, Pavir.5NG032600, Pavir.5NG032800, Pavir.5NG123500, Pavir.5NG145100, Pavir.5NG189400, Pavir.5NG190100, Pavir.5NG200200, Pavir.5NG202600, Pavir.5NG240000, Pavir.5NG316600, Pavir.5NG325100, Pavir.5NG388100, Pavir.5NG638700, Pavir.6KG112800, Pavir.6KG114400, Pavir.6KG147600, Pavir.6KG195400, Pavir.6KG195500, Pavir.6KG360900, Pavir.6KG385300, Pavir.6KG386000, Pavir.6NG101200, Pavir.6NG120800, Pavir.6NG294600,
Pavir.6NG303800, Pavir.6NG309500, Pavir.6NG316800, Pavir.7KG009400, Pavir.7KG013100, Pavir.7KG064700, Pavir.7KG183000, Pavir.7KG278800, Pavir.7KG279000, Pavir.7KG319700, Pavir.7KG421500, Pavir.7NG077400, Pavir.7NG149300, Pavir.7NG175400, Pavir.7NG195300, Pavir.7NG273500, Pavir.7NG273600, Pavir.7NG279000, Pavir.7NG301000, Pavir.7NG304500, Pavir.7NG307500, Pavir.7NG317400, Pavir.7NG318200, Pavir.7NG431300, Pavir.8KG003200,
Pavir.8KG103300, Pavir.8KG169000, Pavir.8KG175700, Pavir.8NG018600, Pavir.8NG106500, Pavir.8NG166700, Pavir.8NG208200, Pavir.8NG247400, Pavir.8NG323400, Pavir.8NG340200, Pavir.9KG031600, Pavir.9KG054700, Pavir.9KG129400, Pavir.9KG139200, Pavir.9KG187800, Pavir.9KG262400, Pavir.9KG380400, Pavir.9KG438000, Pavir.9KG495300, Pavir.9KG581400, Pavir.9KG602000, Pavir.9NG002500, Pavir.9NG031800, Pavir.9NG032300, Pavir.9NG075500,
Pavir.9NG225400, Pavir.9NG252500, Pavir.9NG271500, Pavir.9NG445000, Pavir.9NG510400, Pavir.9NG512800, Pavir.9NG543500, Pavir.9NG543600, Pavir.9NG647400, Pavir.9NG694500, Pavir.9NG797400, Pavir.J011400, Pavir.J079400, Pavir.J128300, Pavir.J209800, Pavir.J238800, Pavir.J277800, Pavir.J294900, Pavir.J367800, Pavir.J384600, Pavir.J402600, Pavir.J402700, Pavir.J453800, Pavir.J465800, Pavir.J488100,
Pavir.J496000
